Erythritol degradation in Rhizobium vallis

Class: Carbohydrate metabolism. Proteins placed by automatic annotation (unreviewed entries).

Member: L-erythrulose-1-phosphate isomerase (EC 5.3.1.33). Genes: tpiA (EFQ99_11930, A0A3S0QVV7)
  L-erythrulose 1-phosphate = D-erythrulose 4-phosphate [RHEA:49588]
